RNA polymerase - Nitratireductor thuwali
KEGG pathway ntu03020
Organism: Nitratireductor thuwali (Prokaryotes > Bacteria > Alphaproteobacteria > Nitratireductor)
Genes are placed on KEGG's reference pathway by orthology. The organism may not use every step.
Class: Genetic Information Processing > Transcription

[Genes]
* rpoA (NTH_03913): DNA-directed RNA polymerase subunit alpha [K03040; EC 2.7.7.6]
* rpoB (NTH_03876): DNA-directed RNA polymerase subunit beta [K03043; EC 2.7.7.6]
* rpoC (NTH_03877): DNA-directed RNA polymerase subunit beta' [K03046; EC 2.7.7.6]
* rpoZ_1 (NTH_03477): DNA-directed RNA polymerase subunit omega [K03060; EC 2.7.7.6]
* rpoZ_2 (NTH_04046): DNA-directed RNA polymerase subunit omega [K03060; EC 2.7.7.6]
